One subsystem of KBase model GCF_000759535.1, a genome-scale metabolic model of Pseudomonas cremoricolorata: 18 reactions and 6 genes.
The model file names no subsystems; reactions are grouped by the subsystem or pathway that their identifiers have in BiGG, VMH, KEGG or MetaCyc, so a group may be only a fragment of its pathway.

1. (S)-3-Hydroxyhexadecanoyl-CoA:NAD+ oxidoreductase, EC 1.1.1.211, 1.1.1.35
   NAD + (S)-3-Hydroxyhexadecanoyl-CoA <=> NADH + H+ + 3-Oxopalmitoyl-CoA  (cytosol)
   Genes: LK03_RS19625 and LK03_RS04140

2. myristoyl-CoA:acetylCoA C-myristoyltransferase, EC 2.3.1.155, 2.3.1.16
   Acetyl-CoA + Myristoyl-CoA <=> CoA + 3-Oxopalmitoyl-CoA  (cytosol)
   Genes: LK03_RS14145 and LK03_RS08590 and LK03_RS19620 and LK03_RS09585

3. Hexanoyl-CoA:acetyl-CoA C-acyltransferase, EC 2.3.1.16
   Acetyl-CoA + Hexanoyl-CoA <=> CoA + 3-Oxooctanoyl-CoA  (cytosol)
   Genes: LK03_RS14145 and LK03_RS08590 and LK03_RS19620 and LK03_RS09585

4. (S)-Hydroxyoctanoyl-CoA:NAD+ oxidoreductase, EC 1.1.1.211, 1.1.1.35
   NAD + (S)-Hydroxyoctanoyl-CoA <=> NADH + H+ + 3-Oxooctanoyl-CoA  (cytosol)
   Genes: LK03_RS19625 and LK03_RS04140

5. (S)-Hydroxydecanoyl-CoA hydro-lyase, EC 4.2.1.17, 4.2.1.74
   (S)-Hydroxydecanoyl-CoA <=> H2O + (2E)-Decenoyl-CoA  (cytosol)
   Genes: LK03_RS19625

6. (S)-3-Hydroxydodecanoyl-CoA hydro-lyase, EC 4.2.1.17, 4.2.1.74
   (S)-3-Hydroxydodecanoyl-CoA <=> H2O + (2E)-Dodecenoyl-CoA  (cytosol)
   Genes: LK03_RS19625

7. (S)-3-Hydroxytetradecanoyl-CoA:NAD+ oxidoreductase, EC 1.1.1.211, 1.1.1.35
   NAD + (S)-3-Hydroxytetradecanoyl-CoA <=> NADH + H+ + 3-Oxotetradecanoyl-CoA  (cytosol)
   Genes: LK03_RS19625 and LK03_RS04140

8. Lauroyl-CoA:acetyl-CoA C-acyltransferase, EC 2.3.1.16
   Acetyl-CoA + Lauroyl-CoA <=> CoA + 3-Oxotetradecanoyl-CoA  (cytosol)
   Genes: LK03_RS14145 and LK03_RS08590 and LK03_RS19620 and LK03_RS09585

9. (S)-3-Hydroxyhexadecanoyl-CoA hydro-lyase, EC 4.2.1.17, 4.2.1.74
   (S)-3-Hydroxyhexadecanoyl-CoA <=> H2O + (2E)-Hexadecenoyl-CoA  (cytosol)
   Genes: LK03_RS19625

10. (S)-Hydroxydecanoyl-CoA:NAD+ oxidoreductase, EC 1.1.1.211, 1.1.1.35
   NAD + (S)-Hydroxydecanoyl-CoA <=> NADH + H+ + 3-Oxodecanoyl-CoA  (cytosol)
   Genes: LK03_RS19625 and LK03_RS04140

11. Octanoyl-CoA:acetyl-CoA C-acyltransferase, EC 2.3.1.16
   Acetyl-CoA + Octanoyl-CoA <=> CoA + 3-Oxodecanoyl-CoA  (cytosol)
   Genes: LK03_RS14145 and LK03_RS19620 and LK03_RS08590 and LK03_RS09585

12. (S)-Hydroxyoctanoyl-CoA hydro-lyase, EC 4.2.1.17, 4.2.1.74
   (S)-Hydroxyoctanoyl-CoA <=> H2O + (2E)-Octenoyl-CoA  (cytosol)
   Genes: LK03_RS19625

13. Decanoyl-CoA:acetyl-CoA C-acyltransferase, EC 2.3.1.16
   Acetyl-CoA + Decanoyl-CoA <=> CoA + 3-Oxododecanoyl-CoA  (cytosol)
   Genes: LK03_RS14145 and LK03_RS19620 and LK03_RS08590 and LK03_RS09585

14. (S)-3-Hydroxydodecanoyl-CoA:NAD+ oxidoreductase, EC 1.1.1.211, 1.1.1.35
   NAD + (S)-3-Hydroxydodecanoyl-CoA <=> NADH + H+ + 3-Oxododecanoyl-CoA  (cytosol)
   Genes: LK03_RS19625 and LK03_RS04140

15. (S)-Hydroxyhexanoyl-CoA:NAD+ oxidoreductase, EC 1.1.1.211, 1.1.1.35
   NAD + (S)-Hydroxyhexanoyl-CoA <=> NADH + H+ + 3-Oxohexanoyl-CoA  (cytosol)
   Genes: LK03_RS19625 and LK03_RS04140

16. butanoyl-CoA:acetyl-CoA C-butanoyltransferase, EC 2.3.1.16, 2.3.1.9
   Acetyl-CoA + Butyryl-CoA <=> CoA + 3-Oxohexanoyl-CoA  (cytosol)
   Genes: (LK03_RS14145 and LK03_RS19620 and LK03_RS08590 and LK03_RS09585) or (LK03_RS14145 and LK03_RS08590 and LK03_RS19620 and LK03_RS09585)

17. (S)-3-Hydroxytetradecanoyl-CoA hydro-lyase, EC 4.2.1.17, 4.2.1.74
   (S)-3-Hydroxytetradecanoyl-CoA <=> H2O + (2E)-Tetradecenoyl-CoA  (cytosol)
   Genes: LK03_RS19625

18. (S)-Hydroxyhexanoyl-CoA hydro-lyase, EC 4.2.1.-, 4.2.1.17, 4.2.1.74
   (S)-Hydroxyhexanoyl-CoA => H2O + (2E)-Hexenoyl-CoA  (cytosol)

Subsystem: Fatty acid elongation